Oricola thermophila MEBiC13590
==============================

Carbohydrate-active enzymes of this genome, by CAZy family (locus or protein name [GenBank protein]).
Taxonomy ID: 2742145
Lineage: cellular organisms; Bacteria; Pseudomonadati; Pseudomonadota; Alphaproteobacteria; Hyphomicrobiales; Ahrensiaceae; Oricola
Glycoside Hydrolases (GH) in 32 proteins; GlycosylTransferases (GT) in 36 proteins; Carbohydrate Esterases (CE) in 2 proteins; Carbohydrate-Binding Modules (CBM) in 7 proteins

GH1 (1): HTY61_17520 [QKV20116.1]
GH3 (1): HTY61_04340 (NagZ) [QKV17750.1]
GH8 (1): HTY61_08685 [QKV18521.1]
GH13 (2): HTY61_13760 [QKV19447.1]; HTY61_01150 [QKV17170.1]
GH16 (1): HTY61_05390 [QKV20540.1]
GH19 (1): HTY61_05025 [QKV17866.1]
GH23 (4): HTY61_16010 [QKV19848.1]; HTY61_07825 [QKV18368.1]; HTY61_08515 [QKV18492.1]; HTY61_07855 [QKV20580.1]
GH24 (2): HTY61_09715 [QKV18705.1]; HTY61_18110 [QKV20227.1]
GH25 (3): HTY61_10820 [QKV18907.1]; HTY61_07745 [QKV18354.1]; HTY61_07870 [QKV20581.1]
GH36 (1): HTY61_08725 [QKV20598.1]
GH42 (1): HTY61_08745 [QKV18531.1]
GH43+CBM91 (1): HTY61_12160 [QKV19155.1]
GH63 (1): HTY61_17305 [QKV20078.1]
GH77 (1): HTY61_14565 (MalQ) [QKV19586.1]
GH102 (1): HTY61_15885 [QKV19825.1]
GH103 (4): HTY61_13660 [QKV19430.1]; HTY61_19025 [QKV20394.1]; HTY61_15990 [QKV19844.1]; HTY61_07875 [QKV18375.1]
GH176 (1): HTY61_12180 [QKV19159.1]
GH188 (1): HTY61_17285 [QKV20074.1]
GHnc (2): HTY61_14795 [QKV20686.1]; HTY61_06655 [QKV18154.1]
GT2 (10): HTY61_12865 [QKV19284.1]; HTY61_13265 [QKV19358.1]; HTY61_15615 [QKV19777.1]; HTY61_10945 (fragment) [QKV18931.1]; HTY61_15810 [QKV19810.1]; HTY61_10120 [QKV18779.1]; HTY61_05375 [QKV17930.1]; HTY61_02145 [QKV17349.1]; HTY61_10705 [QKV20626.1]; HTY61_08675 (BcsA) [QKV20596.1]
GT4 (10): HTY61_10080 [QKV18772.1]; HTY61_12185 [QKV19160.1]; HTY61_10100 [QKV18776.1]; HTY61_10300 [QKV18813.1]; HTY61_10125 [QKV18780.1]; HTY61_10105 (fragment) [QKV18777.1]; HTY61_05370 [QKV17929.1]; HTY61_05385 [QKV17932.1]; HTY61_07595 [QKV18326.1]; HTY61_05365 (fragment) [QKV20539.1]
GT5 (1): HTY61_14575 (GlgA) [QKV19588.1]
GT8 (1): HTY61_16375 [QKV19914.1]
GT19 (1): HTY61_06390 (LpxB) [QKV18110.1]
GT20 (1): HTY61_04530 [QKV17777.1]
GT25 (1): HTY61_10310 [QKV18815.1]
GT28 (1): HTY61_01335 (MurG) [QKV17203.1]
GT30 (1): HTY61_12425 (WaaA) [QKV19203.1]
GT35 (1): HTY61_14590 [QKV19591.1]
GT51 (4): HTY61_09475 [QKV18660.1]; HTY61_14115 [QKV19507.1]; HTY61_16000 (MtgA) [QKV19846.1]; HTY61_05840 [QKV18017.1]
GT81 (1): HTY61_01155 [QKV17171.1]
GT119 (1): HTY61_01330 (FtsW) [QKV17202.1]
GT121 (1): HTY61_10045 [QKV18767.1]
GTnc (1): HTY61_05360 [QKV17928.1]
CE4 (1): HTY61_10170 (PuuE) [QKV18789.1]
CE11 (1): HTY61_01380 [QKV17211.1]
CBM48+GH13 (2): HTY61_14570 (GlgX) [QKV19587.1]; HTY61_14585 (GlgB) [QKV19590.1]
CBM50 (3): HTY61_15790 (LysM) [QKV19807.1]; HTY61_18995 [QKV20388.1]; HTY61_08260 [QKV18444.1]
CBM50+CBM50 (1): HTY61_04390 [QKV17756.1]